EMBL GEMs Vagococcus penaei CD276, a genome-scale metabolic model of Vagococcus penaei CD276: subsystems with one or two reactions
The model file names no subsystems; reactions are grouped by the subsystem or pathway that their identifiers have in BiGG, VMH, KEGG or MetaCyc, so a group may be only a fragment of its pathway.

Ubiquinone and other terpenoid-quinone biosynthesis
1. 2 succinyl 6 hydroxy 2 4 cyclohexadiene 1 carboxylate synthase (2S6HCCi), EC 2.2.1.9, 2.5.1.64, 4.1.1.71
   2-Oxoglutarate + H+ + Isochorismate => 2-Succinyl-6-hydroxy-2,4-cyclohexadiene-1-carboxylate + CO2 + Pyruvate  (cytosol)
   Genes: WP_077275796.1

Benzoate degradation
1. 3-oxoadipyl-CoA thiolase (3OXCOAT), EC 2.3.1.174
   CoA + 3-Oxoadipyl-CoA => Acetyl-CoA + Succinyl-CoA  (cytosol)
   Genes: WP_077276754.1

Carbohydrate Metabolism
1. Acetolactate decarboxylase (ACLDC), EC 4.1.1.5
   (S)-2-Acetolactate + H+ => CO2 + R Acetoin  (cytosol)
   Genes: WP_077276476.1

Fatty Acid Degradation
1. Acyl-CoA dehydrogenase (butanoyl-CoA) (ACOAD1), EC 1.3.99.2
   Crotonoyl-CoA + H+ + NADH => Butanoyl-CoA + NAD+  (cytosol)
   Genes: WP_077276755.1
2. Acyl-CoA dehydrogenase (hexanoyl-CoA) (ACOAD2), EC 1.3.1.44
   H+ + Trans-Hex-2-enoyl-CoA + NADH => Hexanoyl-CoA (n-C6:0CoA) + NAD+  (cytosol)
   Genes: WP_077276755.1

Vitamins & Cofactor Biosynthesis
1. [acyl-carrier-protein] phosphodiesterase (ACPpds), EC 3.1.4.14
   Acyl carrier protein + H2O => Apoprotein + H+ + Pantetheine 4'-phosphate  (cytosol)
   Genes: WP_077276531.1

Pyruvate Met
1. Acylphosphatase (2) (ACYP_2), EC 3.6.1.7
   Acetyl phosphate + H2O => Acetate + H+ + Phosphate  (cytosol)
   Genes: WP_077276813.1

Nucleotides
1. Adenylate kinase (d form) (ADKd)
   DAMP + DATP <=> 2 DADP  (cytosol)
   Genes: WP_077275916.1

Murein Recycling
1. Murein lytic transglycosylase (murein4p4p) (periplasm) (MLTGY1pp)
   Two linked disacharide tetrapeptide murein units (uncrosslinked, middle of chain) => 2 N-Acetyl-D-glucosamine(anhydrous)N-Acetylmuramyl-tetrapeptide  (periplasm)
2. N-Acetyl-D-glucosamine(anhydrous)N-Acetylmuramyl-tetrapeptide amidase (periplasm) (AGM4PApp)
   N-Acetyl-D-glucosamine(anhydrous)N-Acetylmuramyl-tetrapeptide + H2O => L-alanine-D-glutamate-meso-2,6-diaminoheptanedioate-D-alanine + N-Acetyl-D-glucosamine(anhydrous)N-Acetylmuramic acid  (periplasm)

Purine metabolism (De novo)
1. Phosphoribosylaminoimidazole carboxylase  ATP dependent (AIRC1)
   5-amino-1-(5-phospho-D-ribosyl)imidazole + ATP + CO2 + H2O => 5-amino-1-(5-phospho-D-ribosyl)imidazole-4-carboxylate + ADP + 2 H+ + Phosphate  (cytosol)
   Genes: WP_077275367.1 and WP_077275368.1

Amino Acid Metabolism
1. L-alanine dehydrogenase (ALAD_L), EC 1.4.1.1
   L-Alanine + H2O + NAD+ => H+ + NADH + Ammonium + Pyruvate  (cytosol)
   Genes: WP_077275231.1 or WP_077276364.1
2. Pyridoxal-5-phosphate synthase (PLPS)
   Glyceraldehyde 3-phosphate + L-Glutamine + Alpha-D-Ribose 5-phosphate => L-Glutamate + H+ + 3 H2O + Phosphate + Pyridoxal 5'-phosphate  (cytosol)

Glycerolipid metabolism
1. Alcohol dehydrogenase  glycerol  NADP (ALCD19y), EC 1.1.1.72
   D-Glyceraldehyde + H+ + NADPH => Glycerol + NADP+  (cytosol)
   Genes: WP_077276417.1
2. Dihydroxyacetone kinase (DHAK), EC 2.7.1.29
   ATP + Dihydroxyacetone => ADP + Dihydroxyacetone phosphate + H+  (cytosol)
   Genes: WP_077275710.1 or WP_077276203.1

Histidine metabolism
1. Allantoate amidinohydrolase  reversible (ALLTAHr), EC 3.5.3.4
   Allantoate + H2O <=> (-)-Ureidoglycolate + Urea  (cytosol)
   Genes: WP_077276219.1
2. Phosphoribosylpyrophosphate synthetase (PRPPS), EC 2.7.6.1
   ATP + Alpha-D-Ribose 5-phosphate <=> AMP + H+ + 5-Phospho-alpha-D-ribose 1-diphosphate  (cytosol)
   Genes: WP_077275607.1

Purine metabolism
1. Allantoin transport in via proton symport (ALLTNt2r)
   Allantoin [extracellular space] + H+ [extracellular space] <=> Allantoin [cytosol] + H+ [cytosol]
   Genes: WP_077276216.1
2. Nucleoside diphosphate kinase  ATPIDP (NDPK9), EC 2.7.4.6
   ATP + IDP => ADP + ITP  (cytosol)

Alanine, aspartate and glutamate metabolism
1. Aspartate 4-decarboxylase (ASP4DC), EC 4.1.1.12
   L-Aspartate + H+ => L-Alanine + CO2  (cytosol)
   Genes: WP_077276857.1

Alternate Carbon and Nitrogen source, Amines and Polyamines Metabolism
1. Betaine-aldehyde dehydrogenase (BETALDHy), EC 1.2.1.8
   Betaine aldehyde + H2O + NADP+ => Glycine betaine + 2 H+ + NADPH  (cytosol)
2. CHOLINE-SULFATASE-RXN (CHOLSH), EC 3.1.6.6
   H2O + Choline sulfate => Choline + H+ + Sulfate  (cytosol)
   Genes: WP_077275012.1

Other Amino Acid Metabolism
1. Choline dehydrogenase (CHOLD), EC 1.1.1.1
   Choline + NAD+ => Betaine aldehyde + H+ + NADH  (cytosol)
   Genes: WP_077276915.1
2. D amino acid oxidase (DALAOX), EC 1.4.3.3
   D-Alanine + H2O + O2 => Hydrogen peroxide + Ammonium + Pyruvate  (cytosol)
   Genes: WP_077275084.1

Folate biosynthesis
1. Dihydroneopterin aldolase (DHNPA_1)
   Dihydroneopterin => Glycolaldehyde + 2 Amino 4 hydroxy 6 hydroxymethyl 7 8 dihydropteridine  (cytosol)
   Genes: WP_077275263.1
2. Dihydropteroate synthase (DHPS)
   4-Aminobenzoate + 2 Amino 4 hydroxy 6 hydroxymethyl 7 8 dihydropteridine => Dihydropteroate + H2O  (cytosol)
   Genes: WP_077276846.1

Polyprenyl Metabolism
1. Decaprenyl synthase (DPPS), EC 2.5.1.91
   Farnesyl diphosphate + 7 Isopentenyl diphosphate => 7 Diphosphate + All trans Decaprenyl diphosphate  (cytosol)
2. Undecaprenyl-diphosphate synthase (UDPDPS)
   Isopentenyl diphosphate + All trans Decaprenyl diphosphate => Diphosphate + Undecaprenyl diphosphate  (cytosol)
   Genes: WP_077275313.1

Fatty acid synthesis
1. Fatty acid biosynthesis (n-C20:0) (FASC200ACP)
   3 H+ + Malonyl-[acyl-carrier protein] + 2 NADPH + Octadecanoyl-ACP (n-C18:0ACP) => Acyl carrier protein + CO2 + H2O + 2 NADP+ + Eicosanoyl-ACP (n-C20:0)  (cytosol)

Fructose and mannose metabolism
1. D Fructose 1 phosphate D glyceraldehyde 3 phosphate lyase (FBA2), EC 4.1.2.13
   D-Fructose 1-phosphate <=> Dihydroxyacetone phosphate + D-Glyceraldehyde  (cytosol)
   Genes: WP_077276429.1

Phosphate and sulfur
1. FMN dependent monooxygenase  taurine (FDMO4_1)
   O2 + Taurine + Flavin mononucleotide reduced => FMN + H+ + H2O + Sulfite + Aminoacetaldehyde  (cytosol)

Galactose metabolism
1. Galactose 1 phosphate uridylyltransferase (GALT), EC 2.7.7.64
   Alpha-D-Galactose 1-phosphate + H+ + UTP <=> Diphosphate + UDPgalactose  (cytosol)
   Genes: WP_077276290.1
2. Raffinose galactohydrolase (RAFGH), EC 3.2.1.22
   H2O + Raffinose => D-Galactose + Sucrose  (cytosol)
   Genes: WP_077275865.1

Glycine, serine and threonine metabolism
1. Glycine-cleavage complex (GCCa), EC 1.4.4.2
   Glycine + H+ + Lipoylprotein => CO2 + S Aminomethyldihydrolipoylprotein  (cytosol)

One carbon pool by folate
1. Glycine cleavage complex (GCCb), EC 2.1.2.10
   5,6,7,8-Tetrahydrofolate + S Aminomethyldihydrolipoylprotein => 5,10-Methylenetetrahydrofolate + Ammonium + Dihydrolipolprotein  (cytosol)

Putative Transporters
1. 4-aminobutyrate/glutamate antiport (GLUABUTt7)
   4-Aminobutanoate [cytosol] + L-Glutamate [extracellular space] <=> L-Glutamate [cytosol] + 4-Aminobutanoate [extracellular space]
   Genes: WP_077275566.1

Glyoxylate Metabolism
1. Glycerate kinase (GLYCK), EC 2.7.1.31
   ATP + (R)-Glycerate => 3-Phospho-D-glycerate + ADP + H+  (cytosol)
   Genes: WP_077276099.1

Glyoxylate and dicarboxylate metabolism
1. Glycine oxidase (GLYO1), EC 1.4.3.19, 1.4.3.3
   Glycine + H2O + O2 => Glyoxylate + Hydrogen peroxide + Ammonium  (cytosol)
   Genes: WP_077275084.1

Glutathione metabolism
1. Glutathione peridoxase (GTHPi), EC 1.11.1.9
   2 Reduced glutathione + Hydrogen peroxide => Oxidized glutathione + 2 H2O  (cytosol)
   Genes: WP_077276735.1

1 2 Propanediol Catabolism
1. Methylmalonate-semialdehyde dehydrogenase (propanol) (MMSAD2), EC 1.2.1.87
   CoA + NAD+ + Propanal <=> H+ + NADH + Propanoyl-CoA  (cytosol)
   Genes: WP_077276336.1

Inositol Metabolism
1. Methylmalonate-semialdehyde dehydrogenase (malonic semialdehyde) (MMSAD3), EC 1.2.1.27
   CoA + Malonate semialdehyde + NAD+ => Acetyl-CoA + CO2 + NADH  (cytosol)
   Genes: WP_077276336.1

Mannitol Metabolism
1. Mannitol dehydrogenase (fructose) (MNLDH2), EC 1.1.1.67
   NAD+ + D-Mannitol => D-Fructose + H+ + NADH  (cytosol)
   Genes: WP_077275507.1
2. Mannitol dehydrogenase (MNLDHr), EC 1.1.1.255
   NAD+ + D-Mannitol <=> H+ + D-Mannose + NADH  (cytosol)
   Genes: WP_077275507.1

Wood Ljungadhl Pathway
1. 5,10-methylenetetrahydrofolate reductase (Ferredoxin) Electron bifurcating (MTHFR5)
   H+ + 5,10-Methylenetetrahydrofolate + 2 NADH + Ferredoxin (oxidized form 4:2) <=> 5-Methyltetrahydrofolate + 2 NAD+ + Ferredoxin (reduced form 4:2)  (cytosol)

Nicotinate and nicotinamide metabolism
1. NAPRTase (NAPRT), EC 2.4.2.11
   H+ + Nicotinate + 5-Phospho-alpha-D-ribose 1-diphosphate => Nicotinate D-ribonucleotide + Diphosphate  (cytosol)
   Genes: WP_077275237.1

Biomass and maintenance functions
1. Nucleoside-triphosphatase (ATP) (NTP1), EC 3.6.4.9
   ATP + H2O => ADP + H+ + Phosphate  (cytosol)
   Genes: WP_077275128.1 or WP_077276044.1 or WP_077276139.1
2. ATP maintenance requirement (ATPM), EC 3.6.1.15, 3.6.1.3, 3.6.1.5
   ATP + H2O => ADP + H+ + Phosphate  (cytosol)
   Genes: none (spontaneous)

Photorespiration/Glyoxylate Degredation
1. Oxalate decarboxylase (OXADC), EC 4.1.1.2
   H+ + Oxalate => CO2 + Formate  (cytosol)
   Genes: WP_077275956.1

Propanoate metabolism
1. Propionyl-CoA carboxylase (PPCOAC), EC 6.4.1.3
   ATP + Bicarbonate + Propanoyl-CoA => ADP + H+ + (S)-Methylmalonyl-CoA + Phosphate  (cytosol)

Vitamins and Cofactor Biosynthesis
1. Phosphopantothenate-cysteine ligase (PPNCL), EC 6.3.2.5
   D-4'-Phosphopantothenate + CTP + L-Cysteine => N-((R)-4-Phosphopantothenoyl)-L-cysteine + CDP + H+ + Phosphate  (cytosol)
   Genes: WP_077276065.1 or WP_077276066.1

Pyridoxine Metabolism
1. Pyridoxal oxidase (PYDXO), EC 1.4.3.5
   2 Hydrogen peroxide + Pyridoxamine => 2 H2O + Ammonium + 0.5 O2 + Pyridoxal  (cytosol)

Raffinose Metabolism
1. Raffinose hydrolyzing enzyme (RAFH), EC 3.2.1.26
   H2O + Raffinose => D-Fructose + Melibiose  (cytosol)
   Genes: WP_077275248.1 or WP_077275503.1

Alternate Carbon source
1. Raffinose hydrolase (RAFHpp), EC 3.2.1.26
   H2O + Raffinose => D-Fructose + Melibiose  (periplasm)
   Genes: WP_077275248.1

Oxidoreduction of electron transfer metabolites
1. Succinyl-coA reductase (NADPH) (SSCOARy), EC 1.2.1.76
   H+ + NADPH + Succinyl-CoA <=> CoA + NADP+ + Succinic semialdehyde  (cytosol)

Cofactor and Prosthetic Group Metabolism
1. Hydrogen peroxide reductase (thioredoxin) (THIORDXi), EC 1.11.1.16
   Hydrogen peroxide + Reduced thioredoxin => 2 H2O + Oxidized thioredoxin  (cytosol)
   Genes: WP_077276186.1 and WP_077276467.1

Glycine, serine, alanine, and threonine metabolism
1. L-allo-Threonine Aldolase (THRA2i), EC 4.1.2.5
   L-Allo-threonine => Acetaldehyde + Glycine  (cytosol)
   Genes: WP_077276536.1
2. Threonine aldolase (THRAi), EC 4.1.2.5
   L-Threonine => Acetaldehyde + Glycine  (cytosol)
   Genes: WP_077276536.1

Nucleotide interconversion
1. TMDSf, EC 2.1.1.45
   DUMP + Reduced FMN + 5,10-Methylenetetrahydrofolate => DTMP + FMN + 5,6,7,8-Tetrahydrofolate  (cytosol)

Thiamine metabolism
1. Thiaminase (TMN), EC 3.5.99.2
   H2O + Thiamin => 4-Amino-5-hydroxymethyl-2-methylpyrimidine + 4-Methyl-5-(2-hydroxyethyl)-thiazole + H+  (cytosol)
   Genes: WP_077274873.1

Aminosugar metabolism
1. UDP-N-acetyl-D-glucosamine 2-epimerase (Hydrolysis) (UAG2EMA), EC 5.1.3.7
   H2O + UDP-N-acetyl-D-glucosamine => N-Acetyl-D-mannosamine + H+ + UDP  (cytosol)
   Genes: WP_077275201.1